# RNA processing > organelle machinery > post-transcriptional gene expression regulation > plastidial mRNA chaperone (RLSB/BSF)

Organism: Panicum hallii
Source: MapMan bin assignment (PLAZA 5.0)

Genes assigned to this bin (2):
- Pahal.3G199800
- Pahal.5G262600

Identifier: 16.11.5.1
Parent bin: RNA processing > organelle machinery > post-transcriptional gene expression regulation
